UMP biosynthesis via de novo pathway in Copranaerobaculum intestinale

Class: Pyrimidine metabolism. Proteins placed by automatic annotation (unreviewed entries).

Sub-pathway: (S)-dihydroorotate from bicarbonate
Step 2 of 3: aspartate carbamoyltransferase (EC 2.1.3.2). Genes: pyrB (GSF08_06980, A0A6N8U646)
  carbamoyl phosphate + L-aspartate = N-carbamoyl-L-aspartate + phosphate + H(+) [RHEA:20013]
Step 3 of 3: dihydroorotase (EC 3.5.2.3). Genes: pyrC (GSF08_02755, A0A6N8U5T0)
  (S)-dihydroorotate + H2O = N-carbamoyl-L-aspartate + H(+) [RHEA:24296]

Sub-pathway: orotate from (S)-dihydroorotate (NAD(+) route)
Step 1 of 1: dihydroorotate dehydrogenase (NAD(+)) (EC 1.3.1.14). Genes: pyrD (GSF08_06990, A0A6N8U768)
  (S)-dihydroorotate + NAD(+) = orotate + NADH + H(+) [RHEA:13513]
  (S)-dihydroorotate + A = orotate + AH2 [RHEA:18073]

Sub-pathway: UMP from orotate
Step 1 of 2: orotate phosphoribosyltransferase (EC 2.4.2.10). Genes: pyrE (GSF08_07000, A0A6N8U6L2)
  orotidine 5'-phosphate + diphosphate = orotate + 5-phospho-alpha-D-ribose 1-diphosphate [RHEA:10380]
Step 2 of 2: orotidine-5'-phosphate decarboxylase (EC 4.1.1.23). Genes: pyrF (GSF08_06995, A0A6N8U716)
  orotidine 5'-phosphate + H(+) = UMP + CO2 [RHEA:11596]

Not placed at a step:
Other members. Genes: pyrK (GSF08_06985, A0A6N8UAS6)
